Phosphatidylethanolamine biosynthesis in Cercopithifilaria johnstoni

Class: Phospholipid metabolism. Proteins placed by automatic annotation (unreviewed entries).

Other members. Genes: CJOHNSTONI_LOCUS9173 (A0A8J2M500), CJOHNSTONI_LOCUS320 (A0A8J2Q809)
